Glycosphingolipid biosynthesis - lacto and neolacto series - Cavia porcellus (domestic guinea pig)
KEGG pathway cpoc00601
Organism: Cavia porcellus (domestic guinea pig) (Eukaryotes > Animals > Mammals > Rodents)
The steps and any description are KEGG's general ones. This genome's genes are matched to them by orthology.
Class: Metabolism > Glycan biosynthesis and metabolism

[Glycosphingolipid biosynthesis, lacto-series, LacCer => Lc4Cer (module M00070, complete in this genome)]
1. Lactosylceramide => Lc3Cer. UDP-N-acetyl-D-glucosamine + Lactosylceramide <=> UDP + Lc3Cer (R05971, EC 2.4.1.206). Catalysed by beta-1,3-N-acetylglucosaminyltransferase 5: B3gnt5 (100721740).
2. Lc3Cer => Lc4Cer. UDP-D-galactose + Lc3Cer <=> UDP + Lc4Cer (R06006, EC 2.4.1.86). Catalysed by beta-1,3-galactosyltransferase 5: B3galt5 (100735714); beta-1,3-galactosyltransferase 1: B3galt1 (100714162); beta-1,3-galactosyltransferase 2: B3galt2 (100713957).

[Further reactions]
Lc3Cer => Paragloboside. UDP-D-galactose + Lc3Cer <=> UDP + Paragloboside (R05977, EC 2.4.1.275, 2.4.1.-). Catalysed by beta-1,4-galactosyltransferase 1: B4galt1 (100719604); beta-1,4-galactosyltransferase 2: B4galt2 (100724702); beta-1,4-galactosyltransferase 3: B4galt3 (100712729); beta-1,4-galactosyltransferase 4: B4galt4 (100735550).
Lc4Cer => 3'-isoLM1. CMP-N-acetylneuraminate + Lc4Cer <=> CMP + 3'-isoLM1 (R06153, EC 2.4.3.6). Catalysed by N-acetyllactosaminide alpha-2,3-sialyltransferase (sialyltransferase 6): St3gal3 (100724423); beta-galactoside alpha-2,3-sialyltransferase (sialyltransferase 4C): St3gal4 (100729178).
3'-isoLM1 => Fuc-3'-isoLM1. GDP-L-fucose + 3'-isoLM1 <=> GDP + Fuc-3'-isoLM1 (R06165, EC 2.4.1.65). Catalysed by galactoside 3(4)-fucosyltransferase 3: 111755640.
Lc4Cer => Fuc-Lc4Cer. GDP-L-fucose + Lc4Cer <=> GDP + Fuc-Lc4Cer (R06155, EC 2.4.1.65). Catalysed by galactoside 3(4)-fucosyltransferase 3: 111755640.
Lc4Cer => IV2Fuc-Lc4Cer. GDP-L-fucose + Lc4Cer <=> GDP + IV2Fuc-Lc4Cer (R06156, EC 2.4.1.69). Catalysed by galactoside 2-L-fucosyltransferase 1/2: Fut1 (100728677), 100729517, Fut2 (100732186).
IV2Fuc-Lc4Cer => IV2Fuc,III4Fuc-Lc4Cer. GDP-L-fucose + IV2Fuc-Lc4Cer <=> GDP + IV2Fuc,III4Fuc-Lc4Cer (R06163, EC 2.4.1.65). Catalysed by galactoside 3(4)-fucosyltransferase 3: 111755640.
Type IA glycolipid => ALeb glycolipid. GDP-L-fucose + Type IA glycolipid <=> GDP + ALeb glycolipid (R06162, EC 2.4.1.65). Catalysed by galactoside 3(4)-fucosyltransferase 3: 111755640.
Type IB glycolipid => BLeb glycolipid. GDP-L-fucose + Type IB glycolipid <=> GDP + BLeb glycolipid (R06164, EC 2.4.1.65). Catalysed by galactoside 3(4)-fucosyltransferase 3: 111755640.
Lc4Cer => (Gal)3 (Glc)1 (GlcNAc)1 (Cer)1. UDP-D-galactose + Lc4Cer <=> UDP + G00038 (R06169, EC 2.4.1.87). Catalysed by N-acetyllactosaminide 3-alpha-galactosyltransferase: Ggta1 (100719695).
(Gal)3 (Glc)1 (GlcNAc)1 (Cer)1 => Type IB glycolipid. GDP-L-fucose + G00038 <=> GDP + Type IB glycolipid (R06170, EC 2.4.1.69). Catalysed by galactoside 2-L-fucosyltransferase 1/2: Fut1, 100729517, Fut2.
Paragloboside => nLc5Cer. UDP-N-acetyl-D-glucosamine + Paragloboside <=> UDP + nLc5Cer (R05975, EC 2.4.1.149). Catalysed by N-acetyllactosaminide beta-1,3-N-acetylglucosaminyltransferase: B3gnt2 (100716065); beta-1,3-N-acetylglucosaminyltransferase 3: B3gnt3 (100713343).
nLc5Cer => nLc6Cer. UDP-D-galactose + nLc5Cer <=> UDP + nLc6Cer (R06033, EC 2.4.1.-). Catalysed by beta-1,4-galactosyltransferase 1: B4galt1; beta-1,4-galactosyltransferase 3: B4galt3; beta-1,4-galactosyltransferase 4: B4galt4.
nLc6Cer => nLc7Cer. UDP-N-acetyl-D-glucosamine + nLc6Cer <=> UDP + nLc7Cer (R05974, EC 2.4.1.149). Catalysed by N-acetyllactosaminide beta-1,3-N-acetylglucosaminyltransferase: B3gnt2; beta-1,3-N-acetylglucosaminyltransferase 3: B3gnt3.
nLc6Cer => VI2Fuc-nLc6. GDP-L-fucose + nLc6Cer <=> GDP + VI2Fuc-nLc6 (R06035, EC 2.4.1.69). Catalysed by galactoside 2-L-fucosyltransferase 1/2: Fut1, 100729517, Fut2.
VI2Fuc-nLc6 => (Gal)3 (Glc)1 (GlcNAc)2 (LFuc)2 (Cer)1. GDP-L-fucose + VI2Fuc-nLc6 <=> GDP + G00081 (R06076, EC 2.4.1.152, 2.4.1.65). Catalysed by galactoside 3(4)-fucosyltransferase 3: 111755640; 4-galactosyl-N-acetylglucosaminide 3-alpha-L-fucosyltransferase: Fut9 (100719213); galactoside alpha-1,3-fucosyltransferase 4: Fut4 (100720339); galactoside alpha-1,3-fucosyltransferase 5: 100723961, 100724236.
(Gal)3 (Glc)1 (GlcNAc)2 (LFuc)2 (Cer)1 => Trifucosyl Lewis y. GDP-L-fucose + G00081 <=> GDP + Trifucosyl Lewis y (R06227, EC 2.4.1.152, 2.4.1.65, 2.4.1.-). Catalysed by galactoside 3(4)-fucosyltransferase 3: 111755640; 4-galactosyl-N-acetylglucosaminide 3-alpha-L-fucosyltransferase: Fut9; galactoside alpha-1,3-fucosyltransferase 4: Fut4; galactoside alpha-1,3-fucosyltransferase 5: 100723961, 100724236.
nLc6Cer => VI3NeuAc-nLc6Cer. CMP-N-acetylneuraminate + nLc6Cer <=> CMP + VI3NeuAc-nLc6Cer (R06037, EC 2.4.3.6). Catalysed by N-acetyllactosaminide alpha-2,3-sialyltransferase (sialyltransferase 10): St3gal6 (100734435).
nLc6Cer => V3Fuc-nLc6Cer. GDP-L-fucose + nLc6Cer <=> GDP + V3Fuc-nLc6Cer (R06038, EC 2.4.1.152, 2.4.1.65, 2.4.1.-). Catalysed by galactoside 3(4)-fucosyltransferase 3: 111755640; 4-galactosyl-N-acetylglucosaminide 3-alpha-L-fucosyltransferase: Fut9; galactoside alpha-1,3-fucosyltransferase 4: Fut4; galactoside alpha-1,3-fucosyltransferase 5: 100723961, 100724236.
V3Fuc-nLc6Cer => V3Fuc,III3Fuc-nLc6Cer. GDP-L-fucose + V3Fuc-nLc6Cer <=> GDP + V3Fuc,III3Fuc-nLc6Cer (R06221, EC 2.4.1.152, 2.4.1.65, 2.4.1.-). Catalysed by galactoside 3(4)-fucosyltransferase 3: 111755640; 4-galactosyl-N-acetylglucosaminide 3-alpha-L-fucosyltransferase: Fut9; galactoside alpha-1,3-fucosyltransferase 4: Fut4; galactoside alpha-1,3-fucosyltransferase 5: 100723961, 100724236.
nLc6Cer => (Gal)3 (Glc)1 (GlcNAc)3 (Cer)1. UDP-N-acetyl-D-glucosamine + nLc6Cer <=> UDP + G00077 (R06189, EC 2.4.1.150). Catalysed by N-acetyllactosaminide beta-1,6-N-acetylglucosaminyltransferase: Gcnt2 (100723536).
nLc6Cer => III3Fuc-nLc6Cer. GDP-L-fucose + nLc6Cer <=> GDP + III3Fuc-nLc6Cer (R06230, EC 2.4.1.152, 2.4.1.65, 2.4.1.-). Catalysed by galactoside 3(4)-fucosyltransferase 3: 111755640; 4-galactosyl-N-acetylglucosaminide 3-alpha-L-fucosyltransferase: Fut9; galactoside alpha-1,3-fucosyltransferase 4: Fut4; galactoside alpha-1,3-fucosyltransferase 5: 100723961, 100724236.
Paragloboside => IV3Gala-nLc4-Cer. UDP-D-galactose + Paragloboside <=> UDP + IV3Gala-nLc4-Cer (R05978, EC 2.4.1.87). Catalysed by N-acetyllactosaminide 3-alpha-galactosyltransferase: Ggta1.
IV3Gala-nLc4-Cer => Type II B antigen. GDP-L-fucose + IV3Gala-nLc4-Cer <=> GDP + Type II B antigen (R06027, EC 2.4.1.-). Catalysed by galactoside 2-L-fucosyltransferase 1/2: Fut1, 100729517, Fut2.
Type II B antigen => III3,IV2Fuca,IV3Gala-nLc4-Cer. Type II B antigen + GDP-L-fucose <=> III3,IV2Fuca,IV3Gala-nLc4-Cer + GDP (R13174, EC 2.4.1.65). Catalysed by galactoside 3(4)-fucosyltransferase 3: 111755640.
Paragloboside => IV2Fuc-nLc4Cer. GDP-L-fucose + Paragloboside <=> GDP + IV2Fuc-nLc4Cer (R06024, EC 2.4.1.69). Catalysed by galactoside 2-L-fucosyltransferase 1/2: Fut1, 100729517, Fut2.
IV2Fuc-nLc4Cer => III3,IV2Fuc-nLc4Cer. GDP-L-fucose + IV2Fuc-nLc4Cer <=> GDP + III3,IV2Fuc-nLc4Cer (R06095, EC 2.4.1.152, 2.4.1.65, 2.4.1.-). Catalysed by galactoside 3(4)-fucosyltransferase 3: 111755640; 4-galactosyl-N-acetylglucosaminide 3-alpha-L-fucosyltransferase: Fut9; galactoside alpha-1,3-fucosyltransferase 4: Fut4; galactoside alpha-1,3-fucosyltransferase 5: 100723961, 100724236.
Type II A antigen => III3,IV2Fuca,IV3GalNAca-nLc4-Cer. Type II A antigen + GDP-L-fucose <=> III3,IV2Fuca,IV3GalNAca-nLc4-Cer + GDP (R13173, EC 2.4.1.65). Catalysed by galactoside 3(4)-fucosyltransferase 3: 111755640.
Paragloboside => III3Fuc-nLc4Cer. GDP-L-fucose + Paragloboside <=> GDP + III3Fuc-nLc4Cer (R06025, EC 2.4.1.152, 2.4.1.65, 2.4.1.-). Catalysed by galactoside 3(4)-fucosyltransferase 3: 111755640; 4-galactosyl-N-acetylglucosaminide 3-alpha-L-fucosyltransferase: Fut9; galactoside alpha-1,3-fucosyltransferase 4: Fut4; galactoside alpha-1,3-fucosyltransferase 5: 100723961, 100724236.
Paragloboside => Sialyl-3-paragloboside. CMP-N-acetylneuraminate + Paragloboside <=> CMP + Sialyl-3-paragloboside (R06026, EC 2.4.3.6). Catalysed by N-acetyllactosaminide alpha-2,3-sialyltransferase (sialyltransferase 10): St3gal6.
Sialyl-3-paragloboside => 3',8'-LD1. CMP-N-acetylneuraminate + Sialyl-3-paragloboside <=> CMP + 3',8'-LD1 (R06032, EC 2.4.3.8). Catalysed by alpha-N-acetylneuraminate alpha-2,8-sialyltransferase (sialyltransferase 8A): St8sia1 (100715414).
Sialyl-3-paragloboside => IV3NeuAc,III3Fuc-nLc4Cer. GDP-L-fucose + Sialyl-3-paragloboside <=> GDP + IV3NeuAc,III3Fuc-nLc4Cer (R06075, EC 2.4.1.65, 2.4.1.-). Catalysed by galactoside 3(4)-fucosyltransferase 3: 111755640; galactoside alpha-1,3-fucosyltransferase 4: Fut4; galactoside alpha-1,3-fucosyltransferase 5: 100723961, 100724236; galactoside alpha-1,3-fucosyltransferase 7: Fut7 (100717385).
Sialyl-3-paragloboside => IV4GalNAcb-SPG ganglioside. Sialyl-3-paragloboside + UDP-N-acetyl-D-galactosamine <=> IV4GalNAcb-SPG ganglioside + UDP (R13169, EC 2.4.1.165). Catalysed by beta-1,4-N-acetylgalactosaminyltransferase 2: B4galnt2 (100717731).
Paragloboside => IV4Gala-nLc4-Cer. UDP-D-galactose + Paragloboside <=> UDP + IV4Gala-nLc4-Cer (R11375, EC 2.4.1.228). Catalysed by lactosylceramide 4-alpha-galactosyltransferase: A4galt (100721247).
Paragloboside => PX2. UDP-N-acetyl-D-galactosamine + Paragloboside <=> UDP + PX2 (R11378, EC 2.4.1.79). Catalysed by galactosylgalactosylglucosylceramide beta-D-acetylgalactosaminyltransferase: B3galnt1 (100729840).
Gal-TypeIIA glycolipid => Type IIIH glycolipid. GDP-L-fucose + Gal-TypeIIA glycolipid <=> GDP + Type IIIH glycolipid (R06031, EC 2.4.1.69). Catalysed by galactoside 2-L-fucosyltransferase 1/2: Fut1, 100729517, Fut2.
nLc8Cer => (Gal)4 (Glc)1 (GlcNAc)3 (LFuc)1 (Cer)1. GDP-L-fucose + nLc8Cer <=> GDP + G00084 (R06039, EC 2.4.1.152, 2.4.1.65, 2.4.1.-). Catalysed by galactoside 3(4)-fucosyltransferase 3: 111755640; 4-galactosyl-N-acetylglucosaminide 3-alpha-L-fucosyltransferase: Fut9; galactoside alpha-1,3-fucosyltransferase 4: Fut4; galactoside alpha-1,3-fucosyltransferase 5: 100723961, 100724236.
(Gal)4 (Glc)1 (GlcNAc)3 (LFuc)1 (Cer)1 => (Gal)4 (Glc)1 (GlcNAc)3 (LFuc)2 (Cer)1. GDP-L-fucose + G00084 <=> GDP + G00085 (R06222, EC 2.4.1.152, 2.4.1.65, 2.4.1.-). Catalysed by galactoside 3(4)-fucosyltransferase 3: 111755640; 4-galactosyl-N-acetylglucosaminide 3-alpha-L-fucosyltransferase: Fut9; galactoside alpha-1,3-fucosyltransferase 4: Fut4; galactoside alpha-1,3-fucosyltransferase 5: 100723961, 100724236.
(Gal)4 (Glc)1 (GlcNAc)3 (LFuc)2 (Cer)1 => (Gal)4 (Glc)1 (GlcNAc)3 (LFuc)3 (Cer)1. GDP-L-fucose + G00085 <=> GDP + G00086 (R06224, EC 2.4.1.152, 2.4.1.65, 2.4.1.-). Catalysed by galactoside 3(4)-fucosyltransferase 3: 111755640; 4-galactosyl-N-acetylglucosaminide 3-alpha-L-fucosyltransferase: Fut9; galactoside alpha-1,3-fucosyltransferase 4: Fut4; galactoside alpha-1,3-fucosyltransferase 5: 100723961, 100724236.
(Gal)4 (GalNAc)1 (Glc)1 (GlcNAc)2 (LFuc)1 (Cer)1 => (Gal)4 (GalNAc)1 (Glc)1 (GlcNAc)2 (LFuc)2 (Cer)1. GDP-L-fucose + G00073 <=> GDP + G00074 (R06041, EC 2.4.1.69). Catalysed by galactoside 2-L-fucosyltransferase 1/2: Fut1, 100729517, Fut2.
GDP-L-fucose + iso-nLc8Cer <=> GDP + Monofucosyllactoisooctaosylceramide (R06085, EC 2.4.1.69). Catalysed by galactoside 2-L-fucosyltransferase 1/2: Fut1, 100729517, Fut2.
GDP-L-fucose + Monofucosyllactoisooctaosylceramide <=> GDP + G00079 (R06086, EC 2.4.1.69). Catalysed by galactoside 2-L-fucosyltransferase 1/2: Fut1, 100729517, Fut2.
GDP-L-fucose + iso-nLc8Cer <=> GDP + Monofucosyllactoisooctaosylceramide (R06089, EC 2.4.1.69). Catalysed by galactoside 2-L-fucosyltransferase 1/2: Fut1, 100729517, Fut2.
GDP-L-fucose + Monofucosyllactoisooctaosylceramide <=> GDP + G00079 (R06090, EC 2.4.1.69). Catalysed by galactoside 2-L-fucosyltransferase 1/2: Fut1, 100729517, Fut2.

[Compounds on the reference map, across all species]
Lc3Cer; Lc4Cer; (Gal)3 (Glc)1 (GlcNAc)1 (Cer)1; Type IB glycolipid; BLeb glycolipid; Type IA glycolipid; ALeb glycolipid; IV2Fuc-Lc4Cer; IV2Fuc,III4Fuc-Lc4Cer; Fuc-Lc4Cer; 3'-isoLM1; Fuc-3'-isoLM1; Paragloboside; IV3Gala-nLc4-Cer; Type II B antigen; Type II A antigen; IV2Fuc-nLc4Cer; III3,IV2Fuc-nLc4Cer; Gal-TypeIIA glycolipid; Type IIIH glycolipid; Type IIIA glycolipid; III3Fuc-nLc4Cer; Sialyl-6-paragloboside; Sialyl-3-paragloboside; IV3NeuAc,III3Fuc-nLc4Cer; 3',8'-LD1; nLc5Cer; nLc6Cer; nLc7Cer; nLc8Cer; VI2Fuc-nLc6; (Gal)3 (GalNAc)1 (Glc)1 (GlcNAc)2 (LFuc)1 (Cer)1; (Gal)4 (GalNAc)1 (Glc)1 (GlcNAc)2 (LFuc)1 (Cer)1; (Gal)4 (GalNAc)1 (Glc)1 (GlcNAc)2 (LFuc)2 (Cer)1; Type IIIAb; III3Fuc-nLc6Cer; (Gal)3 (Glc)1 (GlcNAc)3 (Cer)1; iso-nLc8Cer; (Gal)4 (Glc)1 (GlcNAc)3 (LFuc)2 (Cer)1; (Gal)6 (Glc)1 (GlcNAc)3 (LFuc)2 (Cer)1; (Gal)3 (Glc)1 (GlcNAc)2 (LFuc)2 (Cer)1; Trifucosyl Lewis y; (Gal)4 (Glc)1 (GlcNAc)2 (LFuc)1 (Cer)1; (Gal)4 (Glc)1 (GlcNAc)3 (LFuc)1 (Cer)1; (Gal)4 (Glc)1 (GlcNAc)3 (LFuc)2 (Cer)1; (Gal)4 (Glc)1 (GlcNAc)3 (LFuc)3 (Cer)1; VI6NeuAc-nLc6Cer; VI3NeuAc-nLc6Cer; V3Fuc-nLc6Cer; V3Fuc,III3Fuc-nLc6Cer; (Gal)3 (Glc)1 (GlcNAc)2 (LFuc)1 (Neu5Ac)1 (Cer)1; Lactosylceramide; IV4Gala-nLc4-Cer; III3,IV2Fuca,IV3GalNAca-nLc4-Cer; IV4GalNAcb-SPG ganglioside; PX2; III3,IV2Fuca,IV3Gala-nLc4-Cer

[Modules complete in this genome]
Glycosphingolipid biosynthesis, lacto-series, LacCer => Lc4Cer (M00070)
Glycosphingolipid biosynthesis, neolacto-series, LacCer => nLc4Cer (M00071)

[Related pathways]
Sphingolipid metabolism
